Folate metabolism in Alistipes shahii ERR2221103
Subsystem of AGORA2 Alistipes shahii ERR2221103, a genome-scale metabolic model of Alistipes shahii ERR2221103, version 2.01. It holds 18 reactions and 10 genes.

- Dihydroneopterin -> 2-Amino-4-hydroxy-6-hydroxymethyl-7,8-dihydropteridine + glycolaldehyde in the cytosol. dihydroneopterin aldolase (EC 4.1.2.25), encoded by ERR2221103.contigs.RAST.CDS.1331.
- 2-Amino-4-hydroxy-6-hydroxymethyl-7,8-dihydropteridine + 4-Aminobenzoate -> Dihydropteroate + H2O in the cytosol. dihydropteroate synthase (EC 2.5.1.15), encoded by ERR2221103.contigs.RAST.CDS.2452.
- ATP + Dihydropteroate + L-glutamate -> ADP + 7,8-Dihydrofolate + H+ + phosphate in the cytosol. dihydrofolate synthase (EC 6.3.2.12), encoded by ERR2221103.contigs.RAST.CDS.1487 and ERR2221103.contigs.RAST.CDS.1487.
- 7,8-Dihydrofolate + NADP+ <-> Folate + NADPH in the cytosol. dihydrofolate reductase (EC 1.5.1.3), encoded by ERR2221103.contigs.RAST.CDS.189.
- 7,8-Dihydrofolate + H+ + NADPH <-> NADP+ + 5,6,7,8-Tetrahydrofolate in the cytosol. Dihydrofolate Reductase (EC 1.5.1.3), encoded by ERR2221103.contigs.RAST.CDS.189.
- ATP + L-glutamate + 5,6,7,8-Tetrahydrofolate -> ADP + H+ + phosphate + Tetrahydrofolyl-[Glu](2) in the cytosol. TetrahydrofolateL-glutamate gamma-ligase (ADP-forming) (EC 6.3.2.17), encoded by ERR2221103.contigs.RAST.CDS.1487 and ERR2221103.contigs.RAST.CDS.1487.
- 5-Formiminotetrahydrofolate + L-glutamate <-> N-Formimidoyl-L-glutamate + H+ + 5,6,7,8-Tetrahydrofolate in the cytosol. Glutamate formiminotransferase (EC 2.1.2.5) @ Glutamate formyltransferase, encoded by ERR2221103.contigs.RAST.CDS.2627.
- 2-Amino-4-hydroxy-6-hydroxymethyl-7,8-dihydropteridine + ATP -> 2-Amino-4-hydroxy-6-hydroxymethyl-7,8-dihydropteridine diphosphate + AMP + H+ in the cytosol. 2-amino-4-hydroxy-6-hydroxymethyldihydropteridine diphosphokinase (EC 2.7.6.3), encoded by ERR2221103.contigs.RAST.CDS.2027.
- 2-Amino-4-hydroxy-6-hydroxymethyl-7,8-dihydropteridine diphosphate + 4-Aminobenzoate -> Dihydropteroate + Diphosphate in the cytosol. dihydropteroate synthase (EC 2.5.1.15), encoded by ERR2221103.contigs.RAST.CDS.2452.
- 5-formyltetrahydrofolate(2-) + ATP -> ADP + 5,10-Methenyltetrahydrofolate + phosphate in the cytosol. 5-Formethyltetrahydrofolate Cyclo-Ligase (EC 6.3.3.2), encoded by ERR2221103.contigs.RAST.CDS.215.
- H2O + 5,10-Methenyltetrahydrofolate <-> 10-Formyltetrahydrofolate + H+ in the cytosol. Methenyltetrahydrofolate Cyclohydrolase (EC 3.5.4.9), encoded by ERR2221103.contigs.RAST.CDS.1942 and ERR2221103.contigs.RAST.CDS.1942.
- 10-Formyltetrahydrofolate + ATP + 4 L-glutamate -> 10-formyltetrahydrofolate-[Glu](5) + ADP + 3 H2O + H+ + phosphate in the cytosol. Folylpolyglutamate Synthetase (10Fthf) (EC 6.3.2.17), encoded by ERR2221103.contigs.RAST.CDS.1487 and ERR2221103.contigs.RAST.CDS.1487.
- 5,10-Methylenetetrahydrofolate + NADP+ <-> 5,10-Methenyltetrahydrofolate + NADPH in the cytosol. Methylenetetrahydrofolate Dehydrogenase (NADP) (EC 1.5.1.5), encoded by ERR2221103.contigs.RAST.CDS.1942 and ERR2221103.contigs.RAST.CDS.1942.
- 5-Methyltetrahydrofolate + NADP+ <-> 2 H+ + 5,10-Methylenetetrahydrofolate + NADPH in the cytosol. methylenetetrahydrofolate reductase NADPH2 (EC 1.5.1.20), encoded by ERR2221103.contigs.RAST.CDS.1618.
- GTP + H2O -> Formamidopyrimidine nucleoside triphosphate in the cytosol. GTP 7, 8-8, 9-Dihydrolase (EC 3.5.4.16), encoded by ERR2221103.contigs.RAST.CDS.2118.
- Formamidopyrimidine nucleoside triphosphate + H2O -> 2,5-Diaminopyrimidine nucleoside triphosphate + Formate + H+ in the cytosol. Formamidopyrimidine Nucleoside Triphosphate 7, 8-8, 9-Dihydrolase (EC 3.5.4.16), encoded by ERR2221103.contigs.RAST.CDS.2118.
- 2,5-Diaminopyrimidine nucleoside triphosphate -> 2,5-Diamino-6-(5-triphosphoryl-3,4-trihydroxy-2-oxopentyl)- amino-4-oxopyrimidine in the cytosol. GTP 7, 8-8, 9-Dihydrolase (EC 3.5.4.16), encoded by ERR2221103.contigs.RAST.CDS.2118.
- 7,8-dihydroneopterin 3-triphosphate(4-) + H2O -> 2,5-Diamino-6-(5-triphosphoryl-3,4-trihydroxy-2-oxopentyl)- amino-4-oxopyrimidine in the cytosol. 2-Amino-4-Hydroxy-6- (Erythro-1, 2, 3-Trihydroxypropyl) Dihydropteridine Triphosphate 7, 8-8, 9-Dihydrolase (EC 3.5.4.16), encoded by ERR2221103.contigs.RAST.CDS.2118.

Genes: ERR2221103.contigs.RAST.CDS.189, ERR2221103.contigs.RAST.CDS.1487, ERR2221103.contigs.RAST.CDS.1331, ERR2221103.contigs.RAST.CDS.2452, ERR2221103.contigs.RAST.CDS.215, ERR2221103.contigs.RAST.CDS.2627, ERR2221103.contigs.RAST.CDS.2027, ERR2221103.contigs.RAST.CDS.1618, ERR2221103.contigs.RAST.CDS.1942, ERR2221103.contigs.RAST.CDS.2118